Clusters of the STRING functional association network
Organism: Morganella morganii
Each line gives the genes, then the name.

AMG68963.1, AMG69284.1, AMG70185.1, AMG70186.1, AMG71639.1, AMG71640.1 -> Mixed, incl. Nickel cation transport, and Response to nitrogen compound
AMG70471.1, AMG70472.1, AMG70473.1, AMG70474.1, AMG70480.1, AMG72299.1, AMG70481.1, AMG70482.1, AMG70483.1, AMG70484.1, AMG70485.1, AMG70486.1, AMG70487.1, AMG70488.1, AMG70489.1, AMG70490.1, AMG70491.1, AMG70492.1 -> Mostly uncharacterized, incl. Modulation of process of another organism, and Actin binding
AMG70482.1, AMG70483.1, AMG70484.1, AMG70485.1, AMG70486.1, AMG70487.1, AMG70488.1, AMG70489.1, AMG70490.1, AMG70491.1 -> Mixed, incl. Actin binding, and Phage terminase, small subunit
AMG70486.1, AMG70487.1, AMG70488.1, AMG70490.1, AMG70491.1 -> Mixed, incl. Actin binding, and Phage terminase, small subunit
AMG70471.1, AMG70472.1, AMG70473.1, AMG70474.1, AMG70480.1, AMG72299.1, AMG70481.1 -> Mixed, incl. Negative regulation by symbiont of host apoptotic process, and Adhesion of symbiont to host
AMG70874.1, AMG70875.1, AMG70876.1, AMG70877.1, AMG70878.1, AMG70879.1, AMG70880.1, AMG70881.1, AMG70882.1, AMG70883.1 -> Mixed, incl. Actin binding, and Phage portal protein
AMG70878.1, AMG70879.1, AMG70880.1, AMG70882.1, AMG70883.1 -> Mixed, incl. Actin binding, and Phage portal protein
AL531_03665, AMG69508.1, AMG69511.1, AMG69512.1, AMG69516.1, AMG69517.1 -> Mostly uncharacterized, incl. HNH nucleases
AMG69714.1, AMG69715.1, AMG69716.1, AMG69717.1, AMG69718.1 -> Mixed, incl. Phage antitermination protein Q, and UspA
AMG68889.1, AMG68890.1, AMG68891.1, AMG68956.1, norM, AMG68959.1, tnaA, mtr_3, AMG69152.1, AMG69574.1, AMG69685.1, AMG69994.1, AMG69996.1, AMG70089.1, mdtK, AMG72287.1, AMG70567.1, AMG70568.1, AMG70607.1, AMG70608.1, AMG70609.1, AMG70610.1, AMG70611.1, AMG72346.1, AMG71267.1, AMG71352.1, AMG71442.1, yhjV_1, AMG71768.1, yicG, AMG71959.1 -> Mixed, incl. Autotransporter beta-domain, and Defense response to virus
AMG68889.1, AMG68890.1, AMG68891.1, AMG68956.1, AMG69152.1, AMG69574.1, AMG69685.1, AMG69994.1, AMG69996.1, AMG70089.1, AMG72287.1, AMG70567.1, AMG70568.1, AMG70607.1, AMG70608.1, AMG70609.1, AMG70610.1, AMG70611.1, AMG72346.1, AMG71267.1, AMG71352.1, AMG71442.1, yhjV_1, AMG71768.1, yicG, AMG71959.1 -> Mixed, incl. Autotransporter beta-domain, and Defense response to virus
AMG68889.1, AMG68890.1, AMG68891.1, AMG69152.1, AMG69996.1, AMG72287.1, AMG70607.1, AMG70608.1, AMG70609.1, AMG70610.1, AMG70611.1, AMG71352.1, AMG71768.1, AMG71959.1 -> Mixed, incl. Autotransporter beta-domain, and Defense response to virus
AMG68889.1, AMG68890.1, AMG68891.1, AMG69152.1, AMG69996.1, AMG71352.1, AMG71959.1 -> Mixed, incl. Autotransporter beta-domain, and Carotenoid metabolic process
AMG70607.1, AMG70608.1, AMG70609.1, AMG70610.1, AMG70611.1 -> Defense response to virus, and Ferritin-like
AMG68956.1, AMG69574.1, AMG69685.1, AMG69994.1, AMG70089.1, AMG70567.1, AMG70568.1, AMG72346.1, AMG71267.1, AMG71442.1, yhjV_1, yicG -> Mixed, incl. Cellulose binding, and Aromatic amino acid transport
AMG69574.1, AMG69685.1, AMG69994.1, AMG70089.1, yhjV_1 -> Cellulose binding, and Amino acid/polyamine transporter 2
AMG69191.1, AMG69192.1, AMG69193.1, trxA_2, msrB, msrA -> Oxidoreductase activity, acting on a sulfur group of donors, disulfide as acceptor, and Thioredoxin domain
norM, AMG68959.1, tnaA, mtr_3, mdtK -> Xenobiotic transmembrane transporter activity, and Beta-eliminating lyase
AMG70499.1, AMG70500.1, AMG70501.1, AMG70502.1, AMG70503.1, AMG70504.1 -> Mixed, incl. Helix-turn-helix domain, and Restriction alleviation protein Lar
AMG69086.1, AL531_03515, AMG69481.1, AMG69482.1, AMG69762.1, AMG69776.1, AMG69777.1, AMG69778.1, AMG69779.1, AMG69780.1, AMG69781.1, AMG69782.1, AMG72248.1, AMG69783.1, AMG69784.1, AMG70252.1, AMG70270.1, AMG70448.1, AMG70652.1, AMG70653.1, AMG70654.1, AMG70862.1, AL531_11175, AMG70866.1, AL531_13885, AMG71359.1, AMG71954.1, AMG71955.1 -> Mixed, incl. DNA integration, and Peptidase S24-like
AMG69086.1, AMG69762.1, AMG69776.1, AMG69777.1, AMG69778.1, AMG69779.1, AMG69780.1, AMG69781.1, AMG69782.1, AMG72248.1, AMG69783.1, AMG69784.1, AMG70270.1, AMG70862.1, AL531_13885, AMG71359.1, AMG71954.1, AMG71955.1 -> Mixed, incl. Arm DNA-binding domain, and DNA integration
AMG69086.1, AMG69776.1, AMG69777.1, AMG69778.1, AMG69779.1, AMG69780.1, AMG69781.1, AMG69782.1, AMG72248.1, AMG69783.1, AMG69784.1, AMG70270.1, AMG70862.1 -> Mixed, incl. Arm DNA-binding domain, and RNA 5-end processing
AMG69086.1, AMG69776.1, AMG69777.1, AMG69778.1, AMG69779.1, AMG70270.1, AMG70862.1 -> Mixed, incl. Arm DNA-binding domain, and DNA replication initiation
AMG69781.1, AMG69782.1, AMG72248.1, AMG69783.1, AMG69784.1 -> Mixed, incl. RNA 5-end processing, and Protein transmembrane transport
AL531_03515, AMG69481.1, AMG69482.1, AMG70252.1, AMG70448.1, AMG70652.1, AMG70653.1, AMG70654.1, AL531_11175, AMG70866.1 -> Mixed, incl. Peptidase S24-like, and Transmembrane amino acid transporter protein
AL531_03515, AMG69481.1, AMG69482.1, AMG70252.1, AMG70448.1 -> Peptidase S24-like
AMG68961.1, AMG68962.1, AMG69064.1, AMG69065.1, AMG69066.1, AMG69067.1, AMG69068.1, AMG69069.1, AMG69070.1, AMG69071.1, AMG69077.1, AMG69121.1, AMG72202.1, AMG69443.1, AMG69472.1, AMG69619.1, AMG69620.1, AMG69727.1, AMG69728.1, AMG70091.1, AMG70092.1, yciA, AMG70095.1, AMG70123.1, AMG70138.1, AMG70497.1, AMG70498.1, AMG70689.1, AMG70690.1, AMG70742.1, AMG70888.1, AMG70889.1, AMG70890.1, AMG70891.1, AMG70892.1, AMG70893.1, AMG70894.1, AMG70895.1, AMG70896.1, AMG70897.1, AMG70898.1, AMG70899.1, AMG70900.1, AMG70901.1, AMG70902.1, AMG70903.1, AMG70904.1, AMG70905.1, AMG70930.1, AMG70931.1, AMG70932.1, AMG70943.1, AMG71035.1, AMG71036.1, AMG71247.1, AMG71248.1, AMG71249.1, AMG71250.1, AMG71407.1, AMG71944.1 -> Mixed, incl. Extracellular region, and Conserved DNA-binding domain that is found in a wide range of proteins of large bacterial and eukaryotic DNA viruses.
AMG68961.1, AMG68962.1, AMG69064.1, AMG69065.1, AMG69066.1, AMG69067.1, AMG69068.1, AMG69069.1, AMG69070.1, AMG69071.1, AMG69077.1, AMG69121.1, AMG72202.1, AMG69443.1, AMG69472.1, AMG69619.1, AMG69620.1, AMG70091.1, AMG70092.1, yciA, AMG70095.1, AMG70123.1, AMG70138.1, AMG70497.1, AMG70498.1, AMG70689.1, AMG70690.1, AMG70742.1, AMG70930.1, AMG70931.1, AMG70932.1, AMG70943.1, AMG71035.1, AMG71036.1, AMG71247.1, AMG71248.1, AMG71249.1, AMG71250.1, AMG71407.1, AMG71944.1 -> Mixed, incl. Extracellular region, and Sulfur compound transport
AMG69064.1, AMG69065.1, AMG69066.1, AMG69067.1, AMG69068.1, AMG69069.1, AMG69070.1, AMG69071.1, AMG69077.1, AMG69121.1, AMG72202.1, AMG69443.1, AMG69472.1, AMG70091.1, AMG70092.1, yciA, AMG70095.1, AMG70123.1, AMG70138.1, AMG70497.1, AMG70498.1, AMG70689.1, AMG70690.1, AMG70742.1, AMG70930.1, AMG70931.1, AMG70932.1, AMG70943.1, AMG71247.1, AMG71248.1, AMG71249.1, AMG71250.1, AMG71407.1, AMG71944.1 -> Mixed, incl. Extracellular region, and Sulfur compound transport
AMG69064.1, AMG69065.1, AMG69066.1, AMG69067.1, AMG69068.1, AMG69069.1, AMG69070.1, AMG69071.1, AMG69077.1, AMG69121.1, AMG72202.1, AMG69443.1, AMG69472.1, AMG70091.1, AMG70123.1, AMG70138.1, AMG70497.1, AMG70498.1, AMG70742.1, AMG70930.1, AMG70931.1, AMG70932.1, AMG70943.1, AMG71247.1, AMG71248.1, AMG71249.1, AMG71250.1, AMG71407.1, AMG71944.1 -> Mixed, incl. Extracellular region, and Sulfur compound transport
AMG69064.1, AMG69065.1, AMG69066.1, AMG69067.1, AMG69068.1, AMG69069.1, AMG69070.1, AMG69071.1, AMG69077.1, AMG69121.1, AMG72202.1, AMG69443.1, AMG69472.1, AMG70123.1, AMG70138.1, AMG70930.1, AMG70931.1, AMG70932.1 -> Extracellular region, and Alpha/beta hydrolase family
AMG69064.1, AMG69066.1, AMG69069.1, AMG69071.1, AMG69077.1, AMG69443.1, AMG69472.1, AMG70123.1, AMG70138.1, AMG70930.1, AMG70931.1, AMG70932.1 -> Mixed, incl. Salmonella virulence plasmid 65kDa B protein, and Sister chromatid cohesion
AMG69064.1, AMG69066.1, AMG69069.1, AMG69071.1, AMG69472.1, AMG70931.1, AMG70932.1 -> Mixed, incl. Salmonella virulence plasmid 65kDa B protein, and Sister chromatid cohesion
AMG70091.1, AMG70497.1, AMG70498.1, AMG70742.1, AMG70943.1, AMG71247.1, AMG71248.1, AMG71249.1, AMG71250.1, AMG71407.1, AMG71944.1 -> Mostly uncharacterized, incl. STAS domain, and Conserved DNA-binding domain that is found in a wide range of proteins of large bacterial and eukaryotic DNA viruses.
AMG70091.1, AMG70742.1, AMG70943.1, AMG71407.1, AMG71944.1 -> Mixed, incl. STAS domain, and DNA replication initiation
rnhA, dnaQ, AMG72198.1, dinB, recA, holA, uvrB, dinG, sulA, AMG69457.1, ung, gyrA, holE_4, yebC, ruvC, ruvA, ruvB, dinG_1, nth, xthA, topB, hda, AMG70467.1, AMG70468.1, AMG70537.1, nfo, AMG70577.1, uvrC, yacG, recR, ybaB, dnaX, sbcD, AMG70994.1, dnaG, AMG71252.1, holC, mutL, AMG71444.1, uvrD, rep, AMG71567.1, gyrB, recF, dnaN, dnaA, polA, lexA, dnaB, uvrA, AMG72007.1, radA, parE, parC, AMG72110.1, xni, rnhB, dnaE, mutS -> Catalytic activity, acting on DNA, and SOS response
dnaQ, dinB, recA, holA, uvrB, dinG, sulA, AMG69457.1, gyrA, holE_4, yebC, ruvC, ruvA, ruvB, dinG_1, topB, hda, AMG70467.1, AMG70468.1, AMG70537.1, AMG70577.1, uvrC, yacG, recR, ybaB, dnaX, sbcD, AMG70994.1, dnaG, AMG71252.1, holC, mutL, AMG71444.1, uvrD, rep, gyrB, recF, dnaN, dnaA, polA, lexA, dnaB, uvrA, AMG72007.1, radA, parE, parC, AMG72110.1, xni, dnaE, mutS -> Catalytic activity, acting on DNA, and SOS response
AMG70888.1, AMG70889.1, AMG70890.1, AMG70891.1, AMG70892.1, AMG70893.1, AMG70894.1, AMG70895.1, AMG70896.1, AMG70897.1, AMG70898.1, AMG70899.1, AMG70900.1, AMG70901.1, AMG70902.1, AMG70903.1, AMG70904.1, AMG70905.1 -> Mostly uncharacterized, incl. DNA alkylation, and Helix-turn-helix domain
AMG70890.1, AMG70891.1, AMG70892.1, AMG70893.1, AMG70894.1, AMG70895.1, AMG70896.1, AMG70897.1, AMG70898.1, AMG70899.1, AMG70900.1 -> Mostly uncharacterized, incl. Helix-turn-helix domain, and Domain of unknown function (DUF4222)
AMG70893.1, AMG70894.1, AMG70895.1, AMG70896.1, AMG70897.1, AMG70898.1 -> Mixed, incl. Helix-turn-helix domain, and Domain of unknown function (DUF4222)
